Organism: Homo sapiens. Proteins placed by automatic annotation (unreviewed entries).

Sub-pathway: L-seryl-tRNA(Sec) from L-serine and tRNA(Sec)
Step 1 of 1: serine--tRNA ligase (EC 6.1.1.11). Genes: B4DXB9, ENSG00000269547.1 (M0R2C6), SARS (Q0VGA5), Q53HA4
  tRNA(Ser) + L-serine + ATP = L-seryl-tRNA(Ser) + AMP + diphosphate + H(+) [RHEA:12292]
  tRNA(Sec) + L-serine + ATP = L-seryl-tRNA(Sec) + AMP + diphosphate + H(+) [RHEA:42580]
Step 1 of 1: serine--tRNA ligase (EC 6.1.1.11). Genes: SARS2 (M0QWZ7), SARS1 (Q5T5C7)
  tRNA(Sec) + L-serine + ATP = L-seryl-tRNA(Sec) + AMP + diphosphate + H(+) [RHEA:42580]
  tRNA(Ser) + L-serine + ATP = L-seryl-tRNA(Ser) + AMP + diphosphate + H(+) [RHEA:12292]

Sub-pathway: selenocysteinyl-tRNA(Sec) from L-seryl-tRNA(Sec) (archaeal/eukaryal route)
Step 2 of 2: O-phospho-L-seryl-tRNA(Sec):L-selenocysteinyl-tRNA synthase (EC 2.9.1.2). Genes: SEPSECS (hCG_18250, A1A4F3), B7Z8P7, SEPSECS (H0Y9D2)
  O-phospho-L-seryl-tRNA(Sec) + selenophosphate + H2O = L-selenocysteinyl-tRNA(Sec) + 2 phosphate [RHEA:25041]

Not placed at a step:
Other members. Genes: SARS2 (M0QX29)

Pathway: selenocysteinyl-tRNA(Sec) biosynthesis (aminoacyl-trna biosynthesis) in Homo sapiens.
